A KEGG organism pathway
Organism: Brevundimonas goettingensis (Prokaryotes > Bacteria > Alphaproteobacteria > Brevundimonas)
Derived from the reference map by orthology, which does not show that the pathway is active here.

## Reactions
  1D-myo-Inositol 3-phosphate => myo-Inositol. 1D-myo-Inositol 3-phosphate + H2O <=> myo-Inositol + Orthophosphate (R01187, EC 3.1.3.25). Catalysed by myo-inositol-1(or 4)-monophosphatase: IFJ75_09695, IFJ75_10545.
  Inositol 1-phosphate => myo-Inositol. Inositol 1-phosphate + H2O <=> myo-Inositol + Orthophosphate (R01185, EC 3.1.3.25). Catalysed by myo-inositol-1(or 4)-monophosphatase: IFJ75_09695, IFJ75_10545.
  3-Oxopropanoate => Acetyl-CoA. 3-Oxopropanoate + CoA + NAD+ <=> Acetyl-CoA + CO2 + NADH + H+ (R00705, EC 1.2.1.18, 1.2.1.27). Catalysed by malonate-semialdehyde dehydrogenase (acetylating) / methylmalonate-semialdehyde dehydrogenase: IFJ75_13260.
  3-Oxopropanoate => Acetyl-CoA. 3-Oxopropanoate + CoA + NADP+ <=> Acetyl-CoA + CO2 + NADPH + H+ (R00706, EC 1.2.1.18). Catalysed by malonate-semialdehyde dehydrogenase (acetylating) / methylmalonate-semialdehyde dehydrogenase: IFJ75_13260.
  Glycerone phosphate => D-Glyceraldehyde 3-phosphate. D-Glyceraldehyde 3-phosphate <=> Glycerone phosphate (R01015, EC 5.3.1.1). Catalysed by triosephosphate isomerase (TIM): IFJ75_06860.
  myo-Inositol 4-phosphate => myo-Inositol. myo-Inositol 4-phosphate + H2O <=> myo-Inositol + Orthophosphate (R01186, EC 3.1.3.25). Catalysed by myo-inositol-1(or 4)-monophosphatase: IFJ75_09695, IFJ75_10545.

## Compounds on the reference map, across all species
Acetyl-CoA; D-Glucose 6-phosphate; Glycerone phosphate; D-Glyceraldehyde 3-phosphate; myo-Inositol; D-Glucuronate; 3-Oxopropanoate; D-Tagaturonate; 1,2-Diacyl-sn-glycerol; 2,4,6/3,5-Pentahydroxycyclohexanone; Inositol 1-phosphate; 1-Phosphatidyl-D-myo-inositol; Phytic acid; 1D-myo-Inositol 1,4-bisphosphate; 1D-myo-Inositol 1,3,4-trisphosphate; D-myo-Inositol 1,4,5-trisphosphate; 1D-myo-Inositol 1,3,4,5-tetrakisphosphate; 1-Phosphatidyl-1D-myo-inositol 4-phosphate; 1D-myo-Inositol 1,3,4,5,6-pentakisphosphate; myo-Inositol 4-phosphate; D-Bornesitol; L-Bornesitol; 1D-myo-Inositol 3-phosphate; D-myo-Inositol 1,3-bisphosphate; D-myo-Inositol 3,4-bisphosphate; 3D-3,5/4-Trihydroxycyclohexane-1,2-dione; 1D-myo-Inositol 1,3,4,6-tetrakisphosphate; 1D-myo-Inositol 3,4,5,6-tetrakisphosphate; 1-Phosphatidyl-1D-myo-inositol 3-phosphate; D-myo-Inositol 1,2,4,5,6-pentakisphosphate; Inositol 1,2,3,5,6-pentakisphosphate; 1-Phosphatidyl-D-myo-inositol 4,5-bisphosphate; Phosphatidylinositol-3,4,5-trisphosphate; scyllo-Inositol; 2-Deoxy-5-keto-D-gluconic acid; 2-Deoxy-5-keto-D-gluconic acid 6-phosphate; 1-Phosphatidyl-1D-myo-inositol 3,4-bisphosphate; 1D-myo-Inositol 1,4,5,6-tetrakisphosphate; 1-Phosphatidyl-1D-myo-inositol 3,5-bisphosphate; 1-Phosphatidyl-1D-myo-inositol 5-phosphate; 5-Deoxy-D-glucuronate; CDP-1L-myo-inositol; Bis(1L-myo-inositol)-3,1'-phosphate 1-phosphate; 1D-chiro-Inositol; 1-Keto-D-chiro-inositol; 3-Dehydro-scyllo-inosose; 5-Dehydro-L-gluconate

Name of this pathway: Inositol phosphate metabolism - Brevundimonas goettingensis
KEGG pathway bgoe00562
Class: Metabolism > Carbohydrate metabolism

## Related pathways
  Glycolysis / Gluconeogenesis; Citrate cycle (TCA cycle); Pentose and glucuronate interconversions; Glycerophospholipid metabolism
